Organism: Homo sapiens
Evidence: text mining, prediction, high-throughput screens or automatic expansion of pathway diagrams; not curated as such by hand

Text-mined or predicted regulation:
1. E2F4 (Transcription factor E2F4) regulates transcription of [this gene product] [ENCODE-proximal, HTRIdb, PAZAR, DoRothEA confidence D; PMID 17531812]
2. Transcription factors without a cited paper, each regulates transcription of [this gene product]: CDX2, CEBPB, CEBPG, DUX4, EOMES, FOXA2, GATA6, GTF2B, NANOG, POU4F2, RUNX2, SATB1, SMAD4 [ReMap, DoRothEA confidence D]; CEBPA, CTCF, ESR1, ETS1, FOS, FOXA1, GATA2, GATA3, HNF4A, PRDM14, STAT1, TAL1, TFAP2C, VDR [PAZAR, DoRothEA confidence D]; ONECUT1, OTX2 [JASPAR, ReMap, DoRothEA confidence C]; PBX3 [ENCODE-proximal, ReMap, DoRothEA confidence D]; SOX2 [PAZAR, ReMap, DoRothEA confidence B]

Target: DIAPH3
Identifier: Q9NSV4
Protein name: Protein diaphanous homolog 3